A KEGG organism pathway
Organism: Paludibacter propionicigenes (Prokaryotes > Bacteria > Bacteroidota > Paludibacter)
The steps and any description are KEGG's general ones. This genome's genes are matched to them by orthology.

[Reaction sequence 1]
1. 3-Phospho-D-glycerate <=> 3-Phosphonooxypyruvate. 3-Phospho-D-glycerate + NAD+ <=> 3-Phosphonooxypyruvate + NADH + H+ (R01513, EC 1.1.1.95). Catalysed by D-3-phosphoglycerate dehydrogenase / 2-oxoglutarate reductase: Palpr_1740.
2. 3-Phosphonooxypyruvate <=> O-Phospho-L-serine. O-Phospho-L-serine + 2-Oxoglutarate <=> 3-Phosphonooxypyruvate + L-Glutamate (R04173, EC 2.6.1.52). Catalysed by phosphoserine aminotransferase: Palpr_1741.
3. O-Phospho-L-serine => L-Serine. O-Phospho-L-serine + H2O <=> L-Serine + Orthophosphate (R00582, EC 3.1.3.3). Catalysed by phosphoserine phosphatase: Palpr_1201.

[Reaction sequence 2]
1. Glycine + Lipoylprotein <=> [Protein]-S8-aminomethyldihydrolipoyllysine + CO2 (R03425, EC 1.4.4.2). Catalysed by glycine cleavage system P protein (glycine dehydrogenase): Palpr_0097.
2. [Protein]-S8-aminomethyldihydrolipoyllysine + Tetrahydrofolate <=> Dihydrolipoylprotein + 5,10-Methylenetetrahydrofolate + Ammonia (R04125, EC 2.1.2.10). Catalysed by glycine cleavage system T protein (aminomethyltransferase): Palpr_0614.
3. Dihydrolipoylprotein => Lipoylprotein. Dihydrolipoylprotein + NAD+ <=> Lipoylprotein + NADH + H+ (R03815, EC 1.8.1.4). Catalysed by dihydrolipoyl dehydrogenase: Palpr_2286.
4. From the substrate of step 2: Glycine + Tetrahydrofolate => Ammonia + 5,10-Methylenetetrahydrofolate. Glycine + Tetrahydrofolate + NAD+ <=> 5,10-Methylenetetrahydrofolate + Ammonia + CO2 + NADH + H+ (R01221, EC 1.4.1.27). Catalysed by glycine cleavage system P protein (glycine dehydrogenase): Palpr_0097; dihydrolipoyl dehydrogenase: Palpr_2286; glycine cleavage system T protein (aminomethyltransferase): Palpr_0614; glycine cleavage system H protein: Palpr_2857.

[Reaction sequence 3 (genes listed for only part of it)]
1. L-Aspartate => 4-Phospho-L-aspartate. ATP + L-Aspartate <=> ADP + 4-Phospho-L-aspartate (R00480, EC 2.7.2.4). Catalysed by aspartate kinase: Palpr_0234, Palpr_2973; bifunctional aspartokinase / homoserine dehydrogenase 1: aspartate kinase (Palpr_0165).
2. 4-Phospho-L-aspartate => L-Aspartate 4-semialdehyde. L-Aspartate 4-semialdehyde + Orthophosphate + NADP+ <=> 4-Phospho-L-aspartate + NADPH + H+ (R02291, EC 1.2.1.11). Catalysed by aspartate-semialdehyde dehydrogenase: Palpr_2098.
3. L-Aspartate 4-semialdehyde <=> L-Homoserine. L-Homoserine + NAD+ <=> L-Aspartate 4-semialdehyde + NADH + H+ (R01773, EC 1.1.1.3). Catalysed by bifunctional aspartokinase / homoserine dehydrogenase 1: aspartate kinase. Alternatively: L-Homoserine + NADP+ <=> L-Aspartate 4-semialdehyde + NADPH + H+ (R01775, EC 1.1.1.3). Catalysed by bifunctional aspartokinase / homoserine dehydrogenase 1: aspartate kinase.
4. L-Homoserine => O-Phospho-L-homoserine. Reaction R01771. No gene is listed for this step.
5. O-Phospho-L-homoserine => L-Threonine. O-Phospho-L-homoserine + H2O <=> L-Threonine + Orthophosphate (R01466, EC 4.2.3.1). Catalysed by threonine synthase: Palpr_2751.

[Further reactions]
Glycine <=> L-Serine. 5,10-Methylenetetrahydrofolate + Glycine + H2O <=> Tetrahydrofolate + L-Serine (R00945, EC 2.1.2.1). Catalysed by glycine hydroxymethyltransferase: Palpr_0486.
L-Serine => Pyruvate. L-Serine <=> Pyruvate + Ammonia (R00220, EC 4.3.1.17). Catalysed by L-serine dehydratase: Palpr_0296.
L-Threonine <=> Glycine. L-Threonine <=> Glycine + Acetaldehyde (R00751, EC 4.1.2.48). Catalysed by threonine aldolase: Palpr_0590.
Glycine <=> L-2-Amino-3-oxobutanoic acid. Acetyl-CoA + Glycine <=> CoA + L-2-Amino-3-oxobutanoic acid (R00371, EC 2.3.1.29). Catalysed by glycine C-acetyltransferase: Palpr_0301.
Glycine <=> L-Allothreonine. L-Allothreonine <=> Glycine + Acetaldehyde (R06171, EC 4.1.2.48). Catalysed by threonine aldolase: Palpr_0590.
L-Threonine => L-2-Amino-3-oxobutanoic acid. L-Threonine + NAD+ <=> L-2-Amino-3-oxobutanoic acid + NADH + H+ (R01465, EC 1.1.1.103). Catalysed by threonine 3-dehydrogenase: Palpr_0302.
L-Serine => Phosphatidylserine. CDP-diacylglycerol + L-Serine <=> CMP + Phosphatidylserine (R01800, EC 2.7.8.8). Catalysed by CDP-diacylglycerol---serine O-phosphatidyltransferase: Palpr_1935.
L-Serine => L-Tryptophan. L-Serine + Indoleglycerol phosphate <=> L-Tryptophan + D-Glyceraldehyde 3-phosphate + H2O (R02722, EC 4.2.1.20). Catalysed by tryptophan synthase alpha chain: Palpr_2896; tryptophan synthase beta chain: Palpr_2890; tryptophan synthase beta chain: Palpr_0681.
2-Phospho-D-glycerate <=> 3-Phospho-D-glycerate (R01518, EC 5.4.2.12). Catalysed by 2,3-bisphosphoglycerate-independent phosphoglycerate mutase: Palpr_1746; 2,3-bisphosphoglycerate-independent phosphoglycerate mutase: Palpr_2750.

The pathway described above: Glycine, serine and threonine metabolism - Paludibacter propionicigenes
KEGG pathway ppn00260
Class: Metabolism > Amino acid metabolism

[Modules complete in this genome]
Serine biosynthesis, glycerate-3P => serine (M00020)
Glycine cleavage system (M00621)
